Organism: Cardamine hirsuta
Source: MapMan bin assignment (PLAZA 5.0)

Genes assigned to this bin (7):
CARHR021390, CARHR064380, CARHR070070, CARHR070080, CARHR107660, CARHR212340, CARHR281780

MapMan bin: Phytohormone action > auxin > transport > auxin efflux transporter (PILS)
Identifier: 11.2.4.2
Parent bin: Phytohormone action > auxin > transport
